Bacterial secretion system - Nitratidesulfovibrio liaohensis
KEGG pathway clih03070
Organism: Nitratidesulfovibrio liaohensis (Prokaryotes > Bacteria > Thermodesulfobacteriota > Nitratidesulfovibrio)
The steps and any description are KEGG's general ones. This genome's genes are matched to them by orthology.
Only part of this genome's gene assignments is listed here.
Class: Environmental Information Processing > Membrane transport

Gram-negative bacteria secrete a wide range of proteins whose functions include biogenesis of organelles, such as pilli and flagella, nutrient acquisition, virulence, and efflux of drugs and other toxins. Six distinct secretion systems have been shown to mediate protein export through the inner and outer membranes of Gram-negative bacteria. These pathways are highly conserved throughout the Gram-negative bacterial species. In Gram-positive bacteria, secreted proteins are commonly translocated across the single membrane by the Sec pathway or the two-arginine (Tat) pathway.

## Genes
* secA (KPS_003318): preprotein translocase subunit SecA [K03070; EC 7.4.2.8]
* secD (KPS_000662): preprotein translocase subunit SecD [K03072]
* secE (KPS_001733): preprotein translocase subunit SecE [K03073]
* secF (KPS_000661): preprotein translocase subunit SecF [K03074]
* secG (KPS_000451): preprotein translocase subunit SecG [K03075]
* secY (KPS_000118): preprotein translocase subunit SecY [K03076]
* ffh (KPS_003333): signal recognition particle protein [K03106; EC 3.6.5.4]
* ftsY (KPS_002613): signal recognition particle-docking protein FtsY [K03110]
* tatB (KPS_003580): sec-independent protein translocase protein TatB [K03117]
* tatC (KPS_003579): sec-independent protein translocase protein TatC [K03118]
* yajC (KPS_000663): preprotein translocase subunit YajC [K03210]
* yidC (KPS_001081): membrane protein insertase YidC [K03217]
